Menaquinone biosynthesis in Tessaracoccus aquimaris

Class: Quinol/quinone metabolism. Proteins placed by automatic annotation (unreviewed entries).

Sub-pathway: menaquinol from 1,4-dihydroxy-2-naphthoate
Step 1 of 2: 1,4-dihydroxy-2-naphthoate polyprenyltransferase (EC 2.5.1.74). Genes: menA (BW730_01215, A0A1Q2CK11)
  an all-trans-polyprenyl diphosphate + 1,4-dihydroxy-2-naphthoate + H(+) = a 2-demethylmenaquinol + CO2 + diphosphate [RHEA:26478]
Step 2 of 2: demethylmenaquinone methyltransferase (EC 2.1.1.163). Genes: menG (BW730_01235, A0A1Q2CJT2)
  a 2-demethylmenaquinol + S-adenosyl-L-methionine = a menaquinol + S-adenosyl-L-homocysteine + H(+) [RHEA:42640]

Not placed at a step:
Member: o-succinylbenzoate synthase (EC 4.2.1.113). Genes: menC (BW730_01220, A0A1Q2CJS5)
  (1R,6R)-6-hydroxy-2-succinyl-cyclohexa-2,4-diene-1-carboxylate = 2-succinylbenzoate + H2O [RHEA:10196]
Member: 2-succinyl-5-enolpyruvyl-6-hydroxy-3-cyclohexene-1-carboxylic-acid synthase (EC 2.2.1.9). Genes: menD (BW730_01225, A0A1Q2CJU9)
  isochorismate + 2-oxoglutarate + H(+) = 5-enolpyruvoyl-6-hydroxy-2-succinyl-cyclohex-3-ene-1-carboxylate + CO2 [RHEA:25593]
Member: 1,4-dihydroxy-2-naphthoyl-CoA synthase (EC 4.1.3.36). Genes: menB (BW730_16270, A0A1Q2CRT9)
  2-succinylbenzoyl-CoA + H(+) = 1,4-dihydroxy-2-naphthoyl-CoA + H2O [RHEA:26562]
